L-methionine biosynthesis via de novo pathway in Myotis brandtii

Class: Amino-acid biosynthesis. Proteins placed by automatic annotation (unreviewed entries).

Sub-pathway: L-methionine from L-homocysteine (BhmT route)
Step 1 of 1: betaine--homocysteine S-methyltransferase (EC 2.1.1.5). Genes: D623_10035977 (S7ME95)
  L-homocysteine + glycine betaine = N,N-dimethylglycine + L-methionine [RHEA:22336]

Sub-pathway: L-methionine from L-homocysteine (MetH route)
Step 1 of 1: methionine synthase (EC 2.1.1.13). Genes: D623_10010281 (S7NIC6)
  (6S)-5-methyl-5,6,7,8-tetrahydrofolate + L-homocysteine = (6S)-5,6,7,8-tetrahydrofolate + L-methionine [RHEA:11172]
